Phospholipid metabolism in Dethiosulfovibrio peptidovorans DSM 11002

Class: Lipid metabolism. Proteins placed by automatic annotation (unreviewed entries).

Member: acyl phosphate:glycerol-3-phosphate acyltransferase (EC 2.3.1.275). Genes: plsY (Dpep_1868, D2Z8U5)
  an acyl phosphate + sn-glycerol 3-phosphate = a 1-acyl-sn-glycero-3-phosphate + phosphate [RHEA:34075]
Member: phosphate acyltransferase (EC 2.3.1.274). Genes: plsX (Dpep_2317, D2Z478)
  a fatty acyl-[ACP] + phosphate = an acyl phosphate + holo-[ACP] [RHEA:42292]
